# Pyrimidine metabolism - Lysobacter enzymogenes M497-1
KEGG pathway lem00240
Organism: Lysobacter enzymogenes M497-1 (Prokaryotes > Bacteria > other Gammaproteobacteria > Lysobacter)
Derived from the reference map by orthology, which does not show that the pathway is active here.
Class: Metabolism > Nucleotide metabolism

[Pyrimidine deoxyribonucleotide biosynthesis, UDP => dTTP (module M00938, complete in this genome)]
1. UDP => dUDP. dUDP + Thioredoxin disulfide + H2O <=> Thioredoxin + UDP (R02018, EC 1.17.4.1). Catalysed by ribonucleoside-diphosphate reductase alpha chain: LEN_0772, nrdL (LEN_3978), LEN_4305; ribonucleoside-diphosphate reductase beta chain: nrdM (LEN_3979).
2. dUDP <=> dUTP. ATP + dUDP <=> ADP + dUTP (R02331, EC 2.7.4.6). Catalysed by nucleoside-diphosphate kinase: ndkA (LEN_2119).
3. dUTP => dUMP. dUTP + H2O <=> dUMP + Diphosphate (R02100, EC 3.6.1.23). Catalysed by dUTP diphosphatase: dut (LEN_4689).
4. dUMP => dTMP. dUMP + 5,10-Methylenetetrahydrofolate <=> Dihydrofolate + dTMP (R02101, EC 2.1.1.45). Catalysed by thymidylate synthase: LEN_1237.
5. dTMP => dTDP. ATP + dTMP <=> ADP + dTDP (R02094, EC 2.7.4.9). Catalysed by dTMP kinase: tmk (LEN_3268).
6. dTDP <=> dTTP. ATP + dTDP <=> ADP + dTTP (R02093, EC 2.7.4.6). Catalysed by nucleoside-diphosphate kinase: ndkA.

[Pyrimidine ribonucleotide biosynthesis, UMP => UDP/UTP,CDP/CTP (module M00052, complete in this genome)]
1. UMP <=> UDP. ATP + UMP <=> ADP + UDP (R00158, EC 2.7.4.22). Catalysed by uridylate kinase: pyrH (LEN_1744).
2. UDP <=> UTP. ATP + UDP <=> ADP + UTP (R00156, EC 2.7.4.6). Catalysed by nucleoside-diphosphate kinase: ndkA.
3. UTP => CTP. ATP + UTP + Ammonia <=> ADP + Orthophosphate + CTP (R00571, EC 6.3.4.2). Catalysed by CTP synthase: pyrG (LEN_3478). Alternatively: ATP + UTP + L-Glutamine + H2O <=> ADP + Orthophosphate + CTP + L-Glutamate (R00573, EC 6.3.4.2). Catalysed by CTP synthase: pyrG.
4. CTP <=> CDP. ATP + CDP <=> ADP + CTP (R00570, EC 2.7.4.6). Catalysed by nucleoside-diphosphate kinase: ndkA.

[Deoxyribonucleotide biosynthesis, ADP/GDP/CDP/UDP => dATP/dGTP/dCTP/dUTP (module M00053, complete in this genome)]
1. ADP => dADP. dADP + Thioredoxin disulfide + H2O <=> Thioredoxin + ADP (R02017, EC 1.17.4.1). Catalysed by ribonucleoside-diphosphate reductase alpha chain: LEN_0772, nrdL, LEN_4305; ribonucleoside-diphosphate reductase beta chain: nrdM.
2. dADP => dATP. ATP + dADP <=> ADP + dATP (R01137, EC 2.7.4.6). Catalysed by nucleoside-diphosphate kinase: ndkA.
3. New starting compound: GDP => dGDP. dGDP + Thioredoxin disulfide + H2O <=> GDP + Thioredoxin (R02019, EC 1.17.4.1). Catalysed by ribonucleoside-diphosphate reductase alpha chain: LEN_0772, nrdL, LEN_4305; ribonucleoside-diphosphate reductase beta chain: nrdM.
4. dGDP => dGTP. ATP + dGDP <=> ADP + dGTP (R01857, EC 2.7.4.6). Catalysed by nucleoside-diphosphate kinase: ndkA.
5. New starting compound: CDP => dCDP. dCDP + Thioredoxin disulfide + H2O <=> Thioredoxin + CDP (R02024, EC 1.17.4.1). Catalysed by ribonucleoside-diphosphate reductase alpha chain: LEN_0772, nrdL, LEN_4305; ribonucleoside-diphosphate reductase beta chain: nrdM.
6. dCDP <=> dCTP. ATP + dCDP <=> ADP + dCTP (R02326, EC 2.7.4.6). Catalysed by nucleoside-diphosphate kinase: ndkA.
7. New starting compound: UDP => dUDP. Reaction R02018 (LEN_0772, nrdL, LEN_4305, nrdM), as in step 1 of module M00938.
8. dUDP <=> dUTP. Reaction R02331 (ndkA), as in step 2 of module M00938.

[De novo pyrimidine biosynthesis, glutamine (+ PRPP) => UMP (module M00051, partly present)]
1. L-Glutamine => Carbamoyl phosphate. 2 ATP + L-Glutamine + HCO3- + H2O <=> 2 ADP + Orthophosphate + L-Glutamate + Carbamoyl phosphate (R00575, EC 6.3.5.5). Catalysed by carbamoyl-phosphate synthase large subunit: carB (LEN_2808); carbamoyl-phosphate synthase small subunit: carA (LEN_2810).
2. Carbamoyl phosphate => N-Carbamoyl-L-aspartate. Carbamoyl phosphate + L-Aspartate <=> Orthophosphate + N-Carbamoyl-L-aspartate (R01397, EC 2.1.3.2). Catalysed by aspartate carbamoyltransferase catalytic subunit: pyrB (LEN_3737).
3. N-Carbamoyl-L-aspartate <=> (S)-Dihydroorotate. (S)-Dihydroorotate + H2O <=> N-Carbamoyl-L-aspartate (R01993, EC 3.5.2.3). Catalysed by dihydroorotase: LEN_3157.
4. (S)-Dihydroorotate <=> Orotate. (S)-Dihydroorotate + Quinone <=> Orotate + Hydroquinone (R01868, EC 1.3.5.2). Catalysed by dihydroorotate dehydrogenase: pyrD (LEN_3217).
5. Orotate + 5-Phospho-alpha-D-ribose 1-diphosphate <=> Orotidine 5'-phosphate. Orotidine 5'-phosphate + Diphosphate <=> Orotate + 5-Phospho-alpha-D-ribose 1-diphosphate (R01870, EC 2.4.2.10). Catalysed by orotate phosphoribosyltransferase: pyrE (LEN_4686).
6. Orotidine 5'-phosphate => UMP. Orotidine 5'-phosphate <=> UMP + CO2 (R00965, EC 4.1.1.23). Catalysed by orotidine-5'-phosphate decarboxylase: pyrF (LEN_1024).

[Further reactions]
* 3-Oxopropanoate => 3-Hydroxypropanoate. 3-Hydroxypropanoate + NADP+ <=> 3-Oxopropanoate + NADPH + H+ (R09289, EC 1.1.1.-). Catalysed by 3-hydroxypropanoate dehydrogenase: LEN_4148.
* Uracil => UMP. UMP + Diphosphate <=> Uracil + 5-Phospho-alpha-D-ribose 1-diphosphate (R00966, EC 2.4.2.9). Catalysed by uracil phosphoribosyltransferase: uraP (LEN_1612).
* UMP => Uridine. UMP + H2O <=> Uridine + Orthophosphate (R00963, EC 3.1.3.5). Catalysed by 5'-nucleotidase: LEN_2344; 5'/3'-nucleotidase: surE (LEN_3466).
* UMP => Uracil. UMP + H2O <=> Uracil + D-Ribose 5-phosphate (R12955, EC 3.2.2.10). Catalysed by pyrimidine/purine-5'-nucleotide nucleosidase: LEN_1544.
* dUMP => dUDP. ATP + dUMP <=> ADP + dUDP (R02098, EC 2.7.4.9). Catalysed by dTMP kinase: tmk.
* dUMP => Deoxyuridine. dUMP + H2O <=> Deoxyuridine + Orthophosphate (R02102, EC 3.1.3.5). Catalysed by 5'-nucleotidase: LEN_2344; 5'/3'-nucleotidase: surE.
* Deoxyuridine => dUMP. ATP + Deoxyuridine <=> ADP + dUMP (R02099, EC 2.7.1.21). Catalysed by thymidine kinase: tdk (LEN_0311).
* dTMP => Thymidine. dTMP + H2O <=> Thymidine + Orthophosphate (R01569, EC 3.1.3.5). Catalysed by 5'-nucleotidase: LEN_2344; 5'/3'-nucleotidase: surE.
* Thymidine => dTMP. ATP + Thymidine <=> ADP + dTMP (R01567, EC 2.7.1.21). Catalysed by thymidine kinase: tdk.
* dTMP => Thymine. dTMP + H2O <=> Thymine + 2-Deoxy-D-ribose 1-phosphate (R12956, EC 3.2.2.10). Catalysed by pyrimidine/purine-5'-nucleotide nucleosidase: LEN_1544.
* dTTP => dTMP. dTTP + H2O <=> dTMP + Diphosphate (R11323, EC 3.6.1.9, 3.6.1.-). Catalysed by nucleoside triphosphate diphosphatase: mazG (LEN_1215); nucleoside triphosphate pyrophosphatase: LEN_1708.
* UTP => UMP. UTP + H2O <=> UMP + Diphosphate (R00662, EC 3.6.1.9, 3.6.1.-). Catalysed by nucleoside triphosphate diphosphatase: mazG; nucleoside triphosphate pyrophosphatase: LEN_1708; UTP pyrophosphatase: LEN_2941.
* CTP => CMP. CTP + H2O <=> CMP + Diphosphate (R00515, EC 3.6.1.9, 3.6.1.-). Catalysed by nucleoside triphosphate diphosphatase: mazG; nucleoside triphosphate pyrophosphatase: LEN_1708.
* CMP => Cytosine. CMP + H2O <=> Cytosine + D-Ribose 5-phosphate (R00510, EC 3.2.2.10). Catalysed by pyrimidine/purine-5'-nucleotide nucleosidase: LEN_1544.
* Cytosine => Uracil. Cytosine + H2O <=> Uracil + Ammonia (R00974, EC 3.5.4.1). Catalysed by cytosine/creatinine deaminase: LEN_0692.
* CMP => Cytidine. CMP + H2O <=> Cytidine + Orthophosphate (R00511, EC 3.1.3.5). Catalysed by 5'-nucleotidase: LEN_2344; 5'/3'-nucleotidase: surE.
* CMP <=> CDP. ATP + CMP <=> ADP + CDP (R00512, EC 2.7.4.25). Catalysed by CMP/dCMP kinase: cmk (LEN_2104).
* dCMP => Deoxycytidine. dCMP + H2O <=> Deoxycytidine + Orthophosphate (R01664, EC 3.1.3.5). Catalysed by 5'-nucleotidase: LEN_2344; 5'/3'-nucleotidase: surE.
* dCMP <=> dCDP. ATP + dCMP <=> ADP + dCDP (R01665, EC 2.7.4.25). Catalysed by CMP/dCMP kinase: cmk.
* 2'-Deoxy-5-hydroxymethylcytidine-5'-diphosphate => 2'-Deoxy-5-hydroxymethylcytidine-5'-triphosphate. 2'-Deoxy-5-hydroxymethylcytidine-5'-diphosphate + ATP <=> 2'-Deoxy-5-hydroxymethylcytidine-5'-triphosphate + ADP (R00139, EC 2.7.4.6). Catalysed by nucleoside-diphosphate kinase: ndkA.
* dCTP => dUTP. dCTP + H2O <=> dUTP + Ammonia (R02325, EC 3.5.4.13). Catalysed by dCTP deaminase: dcd (LEN_1899).
* 5-Methylcytosine => Thymine. 5-Methylcytosine + H2O <=> Thymine + Ammonia (R01411, EC 3.5.4.1). Catalysed by cytosine/creatinine deaminase: LEN_0692.
* 3'-UMP => Uridine. 3'-UMP + H2O <=> Uridine + Orthophosphate (R01877, EC 3.1.3.6). Catalysed by 5'/3'-nucleotidase: surE.
* 3'-CMP => Cytidine. 3'-CMP + H2O <=> Cytidine + Orthophosphate (R02370, EC 3.1.3.6). Catalysed by 5'/3'-nucleotidase: surE.

[Compounds on the reference map, across all species]
UDP; DNA; RNA; CMP; CTP; L-Glutamine; UTP; Urea; beta-Alanine; UMP; Uracil; CDP; 5-Phospho-alpha-D-ribose 1-diphosphate; Carbamoyl phosphate; Thymine; Thymidine; 3-Oxopropanoate; dCMP; Orotate; Uridine; (S)-Dihydroorotate; dTDP; dTMP; dUMP; Cytosine; Malonate; 5,6-Dihydrouracil; N-Carbamoyl-L-aspartate; dCTP; dTTP; dUTP; Cytidine; Deoxyuridine; 2-Deoxy-D-ribose 1-phosphate; dCDP; Barbiturate; Deoxycytidine; 3',5'-Cyclic CMP; 3-Hydroxypropanoate; Orotidine 5'-phosphate; Pseudouridine 5'-phosphate; (R)-3-Amino-2-methylpropanoate; dUDP; 3'-UMP; Carbamate; Pseudouridine; Methylmalonate; 2',3'-Cyclic CMP; 2',3'-Cyclic UMP; 5-Methylcytosine; 3-Ureidopropionate; 5-Hydroxymethyldeoxycytidylate; 5-Methylbarbiturate; 3'-CMP; P1,P4-Bis(5'-uridyl) tetraphosphate; 2'-Deoxy-5-hydroxymethylcytidine-5'-diphosphate; 2'-Deoxy-5-hydroxymethylcytidine-5'-triphosphate; 3-Oxo-3-ureidopropanoate; (Z)-3-Ureidoacrylate peracid; (Z)-3-Peroxyaminoacrylate; Aminoacrylate; Ureidoacrylate; 3-Oxo-3-ureidoisobutyrate; (R)-5,6-Dihydrothymine; (R)-3-Ureidoisobutyrate; 3',5'-Cyclic UMP

[Modules complete in this genome]
* Pyrimidine ribonucleotide biosynthesis, UMP => UDP/UTP,CDP/CTP (M00052)
* Deoxyribonucleotide biosynthesis, ADP/GDP/CDP/UDP => dATP/dGTP/dCTP/dUTP (M00053)
* Pyrimidine deoxyribonucleotide biosynthesis, UDP => dTTP (M00938)

[Related pathways]
* Pentose phosphate pathway; Arginine biosynthesis; Alanine, aspartate and glutamate metabolism; Valine, leucine and isoleucine degradation; beta-Alanine metabolism
